RNA processing > RNA 3'-end processing > snRNA maturation > DSP snRNA processing complex
Cucumis sativus L., MapMan bin assignment (PLAZA 5.0)

Identifier: 16.3.2.1
Parent bin: RNA processing > RNA 3'-end processing > snRNA maturation
Child terms with annotated genes: RNA processing > RNA 3'-end processing > snRNA maturation > DSP snRNA processing complex > component DSP1 (1); RNA processing > RNA 3'-end processing > snRNA maturation > DSP snRNA processing complex > component DSP2 (1); RNA processing > RNA 3'-end processing > snRNA maturation > DSP snRNA processing complex > component DSP3/SIEL (1); RNA processing > RNA 3'-end processing > snRNA maturation > DSP snRNA processing complex > component DSP4 (1); RNA processing > RNA 3'-end processing > snRNA maturation > DSP snRNA processing complex > nuclease component CPSF73-I (2)

RNA processing > RNA 3'-end processing > snRNA maturation > DSP snRNA processing complex > component DSP1 (1):
CsaV3_5G015760

RNA processing > RNA 3'-end processing > snRNA maturation > DSP snRNA processing complex > component DSP2 (1):
CsaV3_1G043250

RNA processing > RNA 3'-end processing > snRNA maturation > DSP snRNA processing complex > component DSP3/SIEL (1):
- CsaV3_1G013180

RNA processing > RNA 3'-end processing > snRNA maturation > DSP snRNA processing complex > component DSP4 (1):
CsaV3_5G011280

RNA processing > RNA 3'-end processing > snRNA maturation > DSP snRNA processing complex > nuclease component CPSF73-I (2):
CsaV3_5G029960 CsaV3_5G029980
